# Biosynthesis of enediyne antibiotics - Mycetocola zhujimingii
KEGG pathway myl01059
Organism: Mycetocola zhujimingii (Prokaryotes > Bacteria > Actinomycetota > Mycetocola)
Genes are placed on KEGG's reference pathway by orthology. The organism may not use every step.
Class: Metabolism > Metabolism of terpenoids and polyketides

Enediyne natural products are potent antitumor antibiotics produced by a variety of Actinomycetes. Enediyne has a unique structure consisting of three building blocks: aromatic, sugar and enediyne core. The enediyne core contains two acetylenic groups conjugated to a double bond in a 9- or 10-membered ring, and it is synthesized by an iterative type I polyketide synthase and other tailoring proteins. The 10-membered enediyne such as calicheamicin also contains an allylic trisulfide group, which acts as a trigger for diradical formation. This diagram shows the biosynthesis of C-1027, maduropeptin, neocarzinostatin, kedarcidin and calicheamicin. Some aromatic moieties are synthesized via iterative type I polyketide synthases, and others are derived from chorismate and aromatic amino acids such as tyrosine and azatyrosine. Finally, the aromatic and sugar building blocks are attached to the enediyne core by acyltransferases, condensation enzymes and glucosyltransferases.

Genes
- C3E77_06715: epoxide hydrolase [K21159]
